EMBL GEMs Ehrlichia ruminantium str Welgevonden: 4 hydroxyphenylacetate catabolism
Organism: Ehrlichia ruminantium str Welgevonden
7 reactions and 1 gene.
The model file names no subsystems; reactions are grouped by the subsystem or pathway that their identifiers have in BiGG, VMH, KEGG or MetaCyc, so a group may be only a fragment of its pathway.

- FADH2 + O2 + 4-Hydroxyphenylacetate → FAD + H2O + 3-4-Dihydroxyphenylacetate in the cytosol. 4 hydroxyphenylacetate 3 monooxygenase FADH2 (EC 1.14.14.9), no gene assigned.
- O2 + 3-4-Dihydroxyphenylacetate → H+ + 2-Hydroxy-5-carboxymethylmuconate-Semialdehyde in the cytosol. 3 4 dihydroxyphenylacetate 2 3 dioxygenase (EC 1.13.11.15), encoded by WP_011154749.1.
- H2O + NAD+ + 2-Hydroxy-5-carboxymethylmuconate-Semialdehyde → 2 H+ + NADH + 5-Carboxymethyl-2-hydroxymuconate in the cytosol. 4 carboxy 2 hydroxymuconate 6 semialdehyde dehydrogenase (EC 1.2.1.60), no gene assigned.
- 5-Carboxymethyl-2-hydroxymuconate → 5-Carboxy-2-oxohept-3-enedioate in the cytosol. 5 carboxymethyl 2 hydroxymuconate delta isomerase (EC 5.3.3.10), no gene assigned.
- H+ + 5-Carboxy-2-oxohept-3-enedioate → CO2 + 2-Hydroxyhepta-2-4-dienedioate in the cytosol. 5 carboxy 2 oxohept 3 enedioate decarboxylation, no gene assigned.
- H2O + 2-Hydroxyhepta-2-4-dienedioate → 4-Hydroxy-2-ketopimelate in the cytosol. 2hh24dd hydratase, no gene assigned.
- 4-Hydroxy-2-ketopimelate → Pyruvate + Succinic semialdehyde in the cytosol. 4h2kpi Lyase (EC 4.1.2.52), no gene assigned.